MapMan bin: RNA processing > messenger ribonucleoprotein particle (mRNP) > mRNP export
Species: Ostreococcus lucimarinus
Database: MapMan bin assignment (Mercator4 X4, Ensembl Plants 39)
Identifier: 16.9.1
Parent bin: RNA processing > messenger ribonucleoprotein particle (mRNP)
Child terms with annotated genes: RNA processing > messenger ribonucleoprotein particle (mRNP) > mRNP export > TREX/THO mRNP trafficking complex (8); RNA processing > messenger ribonucleoprotein particle (mRNP) > mRNP export > TREX-2 mRNP trafficking complex (6)

RNA processing > messenger ribonucleoprotein particle (mRNP) > mRNP export > TREX/THO mRNP trafficking complex (8):
OSTLU_30768, OSTLU_14373, OSTLU_16977, OSTLU_13635, OSTLU_29370, OSTLU_92073, Tho2, OSTLU_89708

RNA processing > messenger ribonucleoprotein particle (mRNP) > mRNP export > TREX-2 mRNP trafficking complex (6):
OSTLU_26211 OSTLU_28983 OSTLU_31543 OSTLU_31762 OSTLU_32033 OSTLU_42343
